Organism: Zea mays
Source: MapMan bin assignment (MapMan store resource 537)

Genes assigned to this bin (1):
- LOC100273974 (Tubulin-specific chaperone E)

MapMan bin: Cytoskeleton organisation > actin and tubulin folding > post-CCT Tubulin folding pathway > TFC tubulin folding cofactors > cofactor (TFC-E)
Identifier: 20.3.3.1.5
Parent bin: Cytoskeleton organisation > actin and tubulin folding > post-CCT Tubulin folding pathway > TFC tubulin folding cofactors
